A KEGG organism pathway
Organism: Bos taurus (cow) (Eukaryotes > Animals > Mammals > Artiodactyla)
Projected from a reference pathway through KEGG orthologs, so not all of it need apply to this organism.

Reaction sequence 1:
1. D-Mannose => D-Mannose 6-phosphate. ATP + D-Mannose <=> ADP + D-Mannose 6-phosphate (R01326, EC 2.7.1.1). Catalysed by hexokinase: HK1 (280817), HK3 (510616), HKDC1 (614824), HK2 (788926).
2. D-Mannose 6-phosphate <=> D-Mannose 1-phosphate (R01818, EC 5.4.2.8). Catalysed by phosphomannomutase: PMM2 (510978), PMM1 (537070), 782057.
3. D-Mannose 1-phosphate => GDP-mannose. GTP + D-Mannose 1-phosphate <=> Diphosphate + GDP-mannose (R00885, EC 2.7.7.13). Catalysed by mannose-1-phosphate guanylyltransferase: GMPPA (504889), GMPPB (514161).

Reaction sequence 2:
1. GDP-mannose => GDP-4-dehydro-6-deoxy-D-mannose. GDP-mannose <=> GDP-4-dehydro-6-deoxy-D-mannose + H2O (R00888, EC 4.2.1.47). Catalysed by GDPmannose 4,6-dehydratase: GMDS (617688).
2. GDP-4-dehydro-6-deoxy-D-mannose => GDP-L-fucose. GDP-L-fucose + NADP+ <=> GDP-4-dehydro-6-deoxy-D-mannose + NADPH + H+ (R05692, EC 1.1.1.271). Catalysed by GDP-L-fucose synthase: GFUS (513158).

Further reactions:
* D-Fructose 6-phosphate <=> D-Mannose 6-phosphate. D-Mannose 6-phosphate <=> D-Fructose 6-phosphate (R00772, EC 5.3.1.8). Catalysed by mannose-6-phosphate isomerase: MPI (513586).
* D-Fructose => D-Fructose 6-phosphate. ATP + D-Fructose <=> ADP + D-Fructose 6-phosphate (R00760, EC 2.7.1.1). Catalysed by hexokinase: HK1, HK3, HKDC1, HK2.
* D-Fructose 6-phosphate => D-Fructose 1,6-bisphosphate. ATP + D-Fructose 6-phosphate <=> ADP + D-Fructose 1,6-bisphosphate (R00756, EC 2.7.1.11). Catalysed by 6-phosphofructokinase 1: PFKM (506544), PFKP (507119), PFKL (508683).
* D-Fructose 1,6-bisphosphate => D-Fructose 6-phosphate. D-Fructose 1,6-bisphosphate + H2O <=> D-Fructose 6-phosphate + Orthophosphate (R00762, EC 3.1.3.11). Catalysed by fructose-1,6-bisphosphatase I: FBP1 (513483), FBP2 (514066).
* D-Fructose 1,6-bisphosphate <=> D-Glyceraldehyde 3-phosphate. D-Fructose 1,6-bisphosphate <=> Glycerone phosphate + D-Glyceraldehyde 3-phosphate (R01068, EC 4.1.2.13). Catalysed by fructose-bisphosphate aldolase, class I: ALDOC (504584), ALDOA (509566), ALDOB (515263).
* D-Glyceraldehyde 3-phosphate <=> Glycerone phosphate (R01015, EC 5.3.1.1). Catalysed by triosephosphate isomerase (TIM): TPI1 (281543).
* beta-D-Fructose 2,6-bisphosphate => D-Fructose 6-phosphate. beta-D-Fructose 2,6-bisphosphate + H2O <=> D-Fructose 6-phosphate + Orthophosphate (R00763, EC 3.1.3.46). Catalysed by 6-phosphofructo-2-kinase / fructose-2,6-biphosphatase 3: PFKFB3 (407183); fructose-2,6-bisphosphatase: TIGAR (615392); 6-phosphofructo-2-kinase / fructose-2,6-biphosphatase 1: PFKFB1 (282304); 6-phosphofructo-2-kinase / fructose-2,6-biphosphatase 2: PFKFB2 (287019); 6-phosphofructo-2-kinase / fructose-2,6-biphosphatase 4: PFKFB4 (534928).
* D-Fructose => D-Fructose 1-phosphate. ATP + D-Fructose <=> ADP + D-Fructose 1-phosphate (R00866, EC 2.7.1.3). Catalysed by ketohexokinase: KHK (614868).
* D-Fructose 1-phosphate <=> Glycerone phosphate + D-Glyceraldehyde (R02568, EC 4.1.2.13). Catalysed by fructose-bisphosphate aldolase, class I: ALDOC, ALDOA, ALDOB.
* D-Glyceraldehyde => D-Glyceraldehyde 3-phosphate. ATP + D-Glyceraldehyde <=> ADP + D-Glyceraldehyde 3-phosphate (R01059, EC 2.7.1.28). Catalysed by triose/dihydroxyacetone kinase / FAD-AMP lyase (cyclizing): TKFC (512373).
* beta-D-Fructose 2,6-bisphosphate => beta-D-Fructose 6-phosphate. beta-D-Fructose 2,6-bisphosphate + H2O <=> beta-D-Fructose 6-phosphate + Orthophosphate (R02731, EC 3.1.3.46). Catalysed by 6-phosphofructo-2-kinase / fructose-2,6-biphosphatase 3: PFKFB3; fructose-2,6-bisphosphatase: TIGAR.
* D-Sorbitol <=> D-Fructose. D-Sorbitol + NAD+ <=> D-Fructose + NADH + H+ (R00875, EC 1.1.1.14). Catalysed by L-iditol 2-dehydrogenase: SORD (508954).
* D-Sorbitol <=> alpha-D-Glucose. D-Sorbitol + NADP+ <=> alpha-D-Glucose + NADPH + H+ (R01787, EC 1.1.1.21). Catalysed by aldehyde reductase: AKR1B1 (317748), AKR1B10 (525193), 616199.
* L-Fucose => L-Fucose 1-phosphate. ATP + L-Fucose <=> ADP + L-Fucose 1-phosphate (R03161, EC 2.7.1.52). Catalysed by fucokinase: FCSK (519181).
* L-Fucose 1-phosphate <=> GDP-L-fucose. GTP + L-Fucose 1-phosphate <=> Diphosphate + GDP-L-fucose (R01951, EC 2.7.7.30). Catalysed by fucose-1-phosphate guanylyltransferase: FPGT (100138313).
* L-Fucose => L-Fucono-1,5-lactone. L-Fucose + NAD+ <=> L-Fucono-1,5-lactone + NADH + H+ (R08926, EC 1.1.1.122). Catalysed by D-threo-aldose 1-dehydrogenase: HSD17B14 (282652).
* L-Fuconate => 2-Dehydro-3-deoxy-L-fuconate. L-Fuconate <=> 2-Dehydro-3-deoxy-L-fuconate + H2O (R03688, EC 4.2.1.68). Catalysed by L-fuconate dehydratase: ENOSF1 (615106).
* alpha-L-Fucopyranose <=> beta-L-Fucopyranose (R10764, EC 5.1.3.29). Catalysed by L-fucose mutarotase: FUOM (613571).

Compounds on the reference map, across all species:
D-Fructose 6-phosphate; D-Fructose; GDP-mannose; Glycerone phosphate; D-Glyceraldehyde 3-phosphate; D-Mannose; (S)-Lactate; L-Sorbose; alpha-D-Glucose; D-Mannose 6-phosphate; GDP-L-fucose; D-Fructose 1,6-bisphosphate; Mannitol; (S)-Lactaldehyde; Mannan; L-Rhamnose; D-Glyceraldehyde; D-Mannose 1-phosphate; D-Mannitol 1-phosphate; beta-D-Fructose 2,6-bisphosphate; D-Sorbitol; L-Rhamnulose; GDP-D-mannuronate; L-Fucose; D-Fructose 1-phosphate; Sorbitol 6-phosphate; L-Fuculose 1-phosphate; L-Rhamnulose 1-phosphate; GDP-4-dehydro-6-deoxy-D-mannose; Fructan; D-Allose; L-Fuconate; L-Fuculose; (Alginate)n; L-Rhamnonate; L-Rhamnofuranose; 1,4-beta-D-Mannan; Sorbose 1-phosphate; D-Allose 6-phosphate; GDP-6-deoxy-D-talose; L-Fucose 1-phosphate; L-Rhamnono-1,4-lactone; GDP-6-deoxy-D-mannose; beta-D-Fructose 2-phosphate; 2-Dehydro-3-deoxy-L-fuconate; 2-Dehydro-3-deoxy-L-rhamnonate; (beta-D-Mannuronate)n; Oligouronide with 4-deoxy-alpha-L-erythro-hex-4-enopyranuronosyl group; ADP-mannose; 2-(alpha-D-Mannosyl)-3-phosphoglycerate; 2-O-(alpha-D-Mannosyl)-D-glycerate; L-Fucono-1,5-lactone; D-Allulose 6-phosphate; 2,4-Diketo-3-deoxy-L-fuconate; alpha-L-Fucopyranose; beta-L-Fucopyranose

This pathway is Fructose and mannose metabolism - Bos taurus (cow).
KEGG pathway bta00051
Class: Metabolism > Carbohydrate metabolism

Modules complete in this genome:
* GDP-L-Fuc biosynthesis, GDP-Man => GDP-L-Fuc (M01016)
* GDP-Man biosynthesis, Man => GDP-Man (M01015)
* GDP-Man biosynthesis, Fru-6P => GDP-Man (M01000)

Related pathways:
* Glycolysis / Gluconeogenesis; Galactose metabolism; Ascorbate and aldarate metabolism; N-Glycan biosynthesis; Amino sugar and nucleotide sugar metabolism; Pyruvate metabolism
